# Vesicle trafficking > post-Golgi trafficking > clathrin coated vesicle (CCV) machinery > TPLATE cargo co-adaptor complex

Organism: Populus trichocarpa
Source: MapMan bin assignment (PLAZA 5.0)

Vesicle trafficking > post-Golgi trafficking > clathrin coated vesicle (CCV) machinery > TPLATE cargo co-adaptor complex > component TPLATE (1):
LOC7491377

Vesicle trafficking > post-Golgi trafficking > clathrin coated vesicle (CCV) machinery > TPLATE cargo co-adaptor complex > component TML (1):
LOC18100500

Vesicle trafficking > post-Golgi trafficking > clathrin coated vesicle (CCV) machinery > TPLATE cargo co-adaptor complex > component LOLITA (2):
LOC7475120 Potri.006G253700

Vesicle trafficking > post-Golgi trafficking > clathrin coated vesicle (CCV) machinery > TPLATE cargo co-adaptor complex > component TWD40 (3):
- LOC18099548 (uncharacterized LOC18099548)
- LOC18101185 (uncharacterized LOC18101185)
- LOC7454908 (uncharacterized LOC7454908)

Vesicle trafficking > post-Golgi trafficking > clathrin coated vesicle (CCV) machinery > TPLATE cargo co-adaptor complex > component TASH3 (1):
- LOC18107882 (uncharacterized LOC18107882)

Vesicle trafficking > post-Golgi trafficking > clathrin coated vesicle (CCV) machinery > TPLATE cargo co-adaptor complex > component CAP1/ECA4 (4):
LOC7458371, LOC7468642, LOC7470083, LOC7474684

Vesicle trafficking > post-Golgi trafficking > clathrin coated vesicle (CCV) machinery > TPLATE cargo co-adaptor complex > component EH (4):
- LOC7474568 (uncharacterized LOC7474568)
- LOC18103744 (uncharacterized LOC18103744)
- LOC7480465 (uncharacterized calcium-binding protein C800.10c)
- LOC18099704 (uncharacterized LOC18099704)

Identifier: 22.3.1.7
Parent bin: Vesicle trafficking > post-Golgi trafficking > clathrin coated vesicle (CCV) machinery
Child terms with annotated genes: Vesicle trafficking > post-Golgi trafficking > clathrin coated vesicle (CCV) machinery > TPLATE cargo co-adaptor complex > component TPLATE (1); Vesicle trafficking > post-Golgi trafficking > clathrin coated vesicle (CCV) machinery > TPLATE cargo co-adaptor complex > component TML (1); Vesicle trafficking > post-Golgi trafficking > clathrin coated vesicle (CCV) machinery > TPLATE cargo co-adaptor complex > component LOLITA (2); Vesicle trafficking > post-Golgi trafficking > clathrin coated vesicle (CCV) machinery > TPLATE cargo co-adaptor complex > component TWD40 (3); Vesicle trafficking > post-Golgi trafficking > clathrin coated vesicle (CCV) machinery > TPLATE cargo co-adaptor complex > component TASH3 (1); Vesicle trafficking > post-Golgi trafficking > clathrin coated vesicle (CCV) machinery > TPLATE cargo co-adaptor complex > component CAP1/ECA4 (4); Vesicle trafficking > post-Golgi trafficking > clathrin coated vesicle (CCV) machinery > TPLATE cargo co-adaptor complex > component EH (4)
